Glycerophospholipid metabolism in Ochrobactrum soli

Class: Membrane lipid metabolism. Proteins placed by automatic annotation (unreviewed entries).

Member: glycerol-3-phosphate dehydrogenase [NAD(P)(+)] (EC 1.1.1.94); glycerol-3-phosphate dehydrogenase (NAD(+)) (EC 1.1.1.8). Genes: gpsA (HKX02_03680, A0A849KI99)
  sn-glycerol 3-phosphate + NAD(+) = dihydroxyacetone phosphate + NADH + H(+) [RHEA:11092]
  sn-glycerol 3-phosphate + NADP(+) = dihydroxyacetone phosphate + NADPH + H(+) [RHEA:11096]
